AGORA2 Prevotella shahii JCM 12083: Fructose and mannose metabolism
Organism: Prevotella shahii JCM 12083
10 reactions and 18 genes.
Reactions are grouped by the subsystem they have in other AGORA2 strains.

1. D-Fructose 1-Phosphate D-Glyceraldehyde-3-Phosphate-Lyase, EC 4.1.2.13
   D-Fructose 1-phosphate <=> Dihydroxyacetone phosphate + D-Glyceraldehyde  (cytoplasm)
   Genes: g.242275.CDS.1370 or g.242275.CDS.1205

2. Hexokinase (D-Mannose:ATP), EC 2.7.1.1, 2.7.1.7
   ATP + D-Mannose => ADP + H+ + D-Mannose 6-phosphate  (cytoplasm)

3. Mannose-6-Phosphate Isomerase, EC 5.3.1.8
   D-Mannose 6-phosphate <=> D-Fructose 6-phosphate  (cytoplasm)
   Genes: g.242275.CDS.3149 or g.242275.CDS.2279

4. Phosphomannomutase, EC 5.4.2.8
   D-Mannose 1-phosphate <=> D-Mannose 6-phosphate  (cytoplasm)
   Genes: g.242275.CDS.833 or g.242275.CDS.949

5. Mannose-1-Phosphate Guanylyltransferase (GDP), EC 2.7.7.22
   GDP + H+ + D-Mannose 1-phosphate => GDP-alpha-D-mannose(2-) + phosphate  (cytoplasm)
   Genes: g.242275.CDS.2937 or g.242275.CDS.3387 or g.242275.CDS.2961 or g.242275.CDS.2937 or g.242275.CDS.3387 or g.242275.CDS.2961

6. GDP-D-Mannose Dehydratase, EC 4.2.1.47
   GDP-alpha-D-mannose(2-) => GDP-4-dehydro-6-deoxy-alpha-D-mannose(2-) + H2O  (cytoplasm)
   Genes: g.242275.CDS.2779

7. GDP-L-Fucose Synthase, EC 1.1.1.271
   GDP-4-dehydro-6-deoxy-alpha-D-mannose(2-) + H+ + NADPH => GDP-L-fucose(2-) + NADP+  (cytoplasm)
   Genes: g.242275.CDS.2889 or g.242275.CDS.2007

8. Alpha-galactosidase (EC 3.2.1.22)
   H2O + mannotriose (beta-1,4) <=> D-Galactose + Melibiose  (cytoplasm)
   Genes: g.242275.CDS.1757 or g.242275.CDS.422 or g.242275.CDS.132

9. xylose isomerase, EC 5.3.1.5
   D-glucose <=> D-Fructose  (cytoplasm)
   Genes: g.242275.CDS.1637

10. Hexokinase (D-Fructose:ATP), EC 2.7.1.1, 2.7.1.4
   ATP + D-Fructose => ADP + D-Fructose 6-phosphate + H+  (cytoplasm)
   Genes: g.242275.CDS.1104 or g.242275.CDS.2421